Starch and sucrose metabolism - Xylocopilactobacillus apicola
KEGG pathway xap00500
Organism: Xylocopilactobacillus apicola (Prokaryotes > Bacteria > Bacilli > Xylocopilactobacillus)
Projected from a reference pathway through KEGG orthologs, so not all of it need apply to this organism.
Class: Metabolism > Carbohydrate metabolism

Reactions
* D-Glucose 1-phosphate => UDP-glucose. UTP + D-Glucose 1-phosphate <=> Diphosphate + UDP-glucose (R00289, EC 2.7.7.9). Catalysed by UTP--glucose-1-phosphate uridylyltransferase: XA3_08620.
* D-Glucose 1-phosphate <=> D-Glucose 6-phosphate (R08639, EC 5.4.2.2). Catalysed by phosphoglucomutase: XA3_04010.
* D-Glucose => D-Glucose 6-phosphate. ATP + D-Glucose <=> ADP + D-Glucose 6-phosphate (R00299, EC 2.7.1.2). Catalysed by glucokinase: XA3_08380, glcK (XA3_16200).
* beta-D-Glucose 1-phosphate <=> D-Glucose 6-phosphate (R11310, EC 5.4.2.6). Catalysed by beta-phosphoglucomutase: pgmB2 (XA3_11940).
* D-Glucose 6-phosphate <=> D-Fructose 6-phosphate (R00771, EC 5.3.1.9). Catalysed by glucose-6-phosphate isomerase: pgi (XA3_11930).
* alpha,alpha'-Trehalose 6-phosphate => D-Glucose + D-Glucose 6-phosphate. H2O + alpha,alpha'-Trehalose 6-phosphate <=> D-Glucose + D-Glucose 6-phosphate (R00837, EC 3.2.1.122). Catalysed by maltose-6'-phosphate glucosidase: malH (XA3_01740), simA (XA3_03470).
* alpha,alpha-Trehalose => alpha,alpha'-Trehalose 6-phosphate. alpha,alpha-Trehalose + Protein N(pi)-phospho-L-histidine <=> alpha,alpha'-Trehalose 6-phosphate + Protein histidine (R02780, EC 2.7.1.201). Catalysed by sugar PTS system EIIA component: XA3_01710, yedE (XA3_21040).
* Cellobiose => 6-Phospho-beta-D-glucosyl-(1,4)-D-glucose. Protein N(pi)-phospho-L-histidine + Cellobiose <=> Protein histidine + 6-Phospho-beta-D-glucosyl-(1,4)-D-glucose (R11172, EC 2.7.1.205). Catalysed by cellobiose PTS system EIIA component: lacF (XA3_00320), XA3_09260; cellobiose PTS system EIIB component: XA3_00330, pts20B (XA3_09250); cellobiose PTS system EIIC component: XA3_00190, XA3_00340, XA3_01880, XA3_01940, XA3_01970, pts6C_1 (XA3_02040), pts6C_2 (XA3_04380), XA3_04480, XA3_04510, pts3C (XA3_06930), XA3_11520, XA3_11600, XA3_11850, XA3_13900, XA3_13950, ptcC (XA3_17420), XA3_17960, XA3_18240, celB (XA3_20920).
* 6-Phospho-beta-D-glucosyl-(1,4)-D-glucose => D-Glucose 6-phosphate + D-Glucose. 6-Phospho-beta-D-glucosyl-(1,4)-D-glucose + H2O <=> D-Glucose + D-Glucose 6-phosphate (R00839, EC 3.2.1.86). Catalysed by 6-phospho-beta-glucosidase: licH (XA3_17470); 6-phospho-beta-glucosidase: XA3_00200, XA3_01910, XA3_02000, pbg4_1 (XA3_02020), pbg4_2 (XA3_04390), XA3_04490, arbB (XA3_04570), pbg4_3 (XA3_08410), bgla (XA3_11530), pbg9 (XA3_13840), XA3_13890, XA3_13920, pbg7 (XA3_15280), pbg3 (XA3_17580), celA (XA3_18230).
* Maltose => D-Glucose + beta-D-Glucose 1-phosphate. Maltose + Orthophosphate <=> D-Glucose + beta-D-Glucose 1-phosphate (R01555, EC 2.4.1.8). Catalysed by maltose phosphorylase: mapB (XA3_20570).
* Maltose => Maltose 6'-phosphate. Protein N(pi)-phospho-L-histidine + Maltose <=> Protein histidine + Maltose 6'-phosphate (R04111, EC 2.7.1.208). Catalysed by alpha-glucoside PTS system EIICB component: glvC (XA3_01720), XA3_03460, XA3_09220; sugar PTS system EIIA component: XA3_01710, yedE.
* Maltose 6'-phosphate => D-Glucose + D-Glucose 6-phosphate. H2O + Maltose 6'-phosphate <=> D-Glucose + D-Glucose 6-phosphate (R00838, EC 3.2.1.122). Catalysed by maltose-6'-phosphate glucosidase: malH, simA.
* Sucrose => D-Glucose + D-Fructose. Sucrose + H2O <=> D-Fructose + D-Glucose (R00801, EC 3.2.1.26). Catalysed by beta-fructofuranosidase: XA3_05110, XA3_09740, XA3_09960, scrB-1 (XA3_13210), XA3_14140.
* D-Fructose => D-Fructose 6-phosphate. ATP + D-Fructose <=> ADP + D-Fructose 6-phosphate (R00760, EC 2.7.1.4). Catalysed by fructokinase: XA3_05090, XA3_10220.
* Sucrose => Sucrose 6-phosphate. Sucrose + Protein N(pi)-phospho-L-histidine <=> Sucrose 6-phosphate + Protein histidine (R00811, EC 2.7.1.211). Catalysed by sucrose PTS system EIIBCA or EIIBC component: pts1BCA (XA3_13200), XA3_17000.
* Sucrose 6-phosphate => D-Fructose + D-Glucose 6-phosphate. Sucrose 6-phosphate + H2O <=> D-Fructose + D-Glucose 6-phosphate (R03921, EC 3.2.1.26). Catalysed by beta-fructofuranosidase: XA3_05110, XA3_09740, XA3_09960, scrB-1, XA3_14140.
